One subsystem of Gut microbiome atlas model msp_1826, a genome-scale metabolic model of unclassified Barnesiellaceae (metagenomic species pangenome msp_1826): 10 reactions.
The model file names no subsystems; reactions are grouped by the subsystem or pathway that their identifiers have in BiGG, VMH, KEGG or MetaCyc, so a group may be only a fragment of its pathway.

- ATP + Toxopyrimidine => ADP + 4-Amino-5-phosphomethyl-2-methylpyrimidine in the cytosol. ATP:4-amino-5-hydroxymethyl-2-methylpyrimidine 5-phosphotransferase (EC 2.7.1.49), no gene assigned.
- ATP + 4-Amino-5-phosphomethyl-2-methylpyrimidine <=> ADP + 4-Amino-2-methyl-5-diphosphomethylpyrimidine in the cytosol. ATP:4-amino-2-methyl-5-phosphomethylpyrimidine phosphotransferase (EC 2.7.4.7), no gene assigned.
- H+ + 4-Methyl-5--2-phosphoethyl-thiazole + 4-Amino-2-methyl-5-diphosphomethylpyrimidine <=> PPi + Thiamine phosphate in the cytosol. 2-Methyl-4-amino-5-hydroxymethylpyrimidine-diphosphate:4-methyl-5- (EC 2.5.1.3), no gene assigned.
- ATP + Thiamine phosphate <=> ADP + TPP in the cytosol. ATP:thiamin-phosphate phosphotransferase (EC 2.7.4.16), no gene assigned.
- H2O + TPP => Phosphate + H+ + Thiamine phosphate in the cytosol. Thiamin diphosphate phosphohydrolase (EC 3.6.1.15), no gene assigned.
- H2O + Thiamine phosphate => Phosphate + H+ + Thiamin in the cytosol. thiamin phosphatase, extracellular (EC 3.1.3.-, 3.1.3.2), no gene assigned.
- ATP + Thiamin => AMP + TPP in the cytosol. ATP:thiamin pyrophosphotransferase (EC 2.7.6.2), no gene assigned.
- ATP + TPP <=> ADP + Thiamin triphosphate in the cytosol. ATP:thiamin pyrophosphotransferase (EC 2.7.4.15, 2.7.6.2), no gene assigned.
- Pyruvate + H+ + Glyceraldehyde3-phosphate => CO2 + 1-deoxy-D-xylulose5-phosphate in the cytosol. 1-Deoxy-D-xylulose-5-phosphate pyruvate-lyase (carboxylating) (EC 2.2.1.7), no gene assigned.
- L-Cysteine + C15811 <=> L-Alanine + C15812 in the cytosol. L-cysteine:[ThiI] sulfurtransferase (EC 2.8.1.7), no gene assigned.

Subsystem: Thiamine metabolism